# Chromatin organisation > DNA methylation > RNA-directed DNA methylation (RdDM) pathway > downstream SUVH-DNAJ methylation reader complex > methylated DNA binding component SUVH1/3

Organism: Fragaria vesca
Source: MapMan bin assignment (PLAZA 5.0)

Genes assigned to this bin (2):
- FvH4_6g24040
- FvH4_7g07980

Identifier: 12.5.1.16.1
Parent bin: Chromatin organisation > DNA methylation > RNA-directed DNA methylation (RdDM) pathway > downstream SUVH-DNAJ methylation reader complex
